beta-Lactam resistance - Anatilimnocola aggregata
KEGG pathway aagg01501
Organism: Anatilimnocola aggregata (Prokaryotes > Bacteria > Planctomycetota > Anatilimnocola)
Genes are placed on KEGG's reference pathway by orthology. The organism may not use every step.
Class: Human Diseases > Drug resistance: antimicrobial

The beta-lactam antibiotics are the most widely used group of antibiotics, which exert their effect by interfering with the structural crosslinking of peptidoglycans in bacterial cell walls. Over the past decades, a rapid increase in the number of beta-lactam-resistant clinical isolates is observed. Bacterial resistance to beta-lactam antibiotics can be achieved by any of the following strategies: producing inactivating enzymes called beta-lactamases, altering the beta-lactam targets of penicillin-binding proteins (PBPs), reducing transport of beta-lactams into the periplasmic space via changes in porins, and using the mechanisms for exclusion of beta-lactams by way of efflux pumps. Resistance may result from intrinsic properties of organisms, through gene mutations, and through plasmid- and transposon-specified genes.

## Interactions and regulation (reference wiring, genes placed by orthology)
ETAA8_33900 [bla2] inhibits beta-Lactam antibiotics.
beta-Lactam antibiotics inhibits the complex of mdtB_1 group (mdtB_1, mdtC_1, mdtC_3, bepE_2) + mdtA_1/mdtA_2/mdtA_3 + ETAA8_09810 [tolC]/ETAA8_35700 [tolC].
beta-Lactam antibiotics indirectly activates oppA group (oppA, dppB_1, dppC, oppD, oppF).
beta-Lactam antibiotics activates blaR1.
blaR1 inhibits blaI/ETAA8_55930 [blaI].

## Genes
oppA (ETAA8_19600): Oligopeptide-binding protein OppA precursor [K15580]
dppB_1 (ETAA8_19610): Dipeptide transport system permease protein DppB [K15581]
dppC (ETAA8_19620): Dipeptide transport system permease protein DppC [K15582]
oppD (ETAA8_15480): Oligopeptide transport ATP-binding protein OppD [K15583]
oppF (ETAA8_15490): Oligopeptide transport ATP-binding protein OppF [K10823]
blaR1 (ETAA8_02330): Regulatory protein BlaR1 [K02172]
blaI (ETAA8_02320): Transcriptional regulator BlaI [K02171]
ETAA8_55930: Penicillinase repressor [K02171]
mdtA_1 (ETAA8_07550): Multidrug resistance protein MdtA precursor [K03585]
mdtA_2 (ETAA8_09710): Multidrug resistance protein MdtA precursor [K03585]
mdtA_3 (ETAA8_15670): Multidrug resistance protein MdtA precursor [K03585]
mdtB_1 (ETAA8_07540): Multidrug resistance protein MdtB [K18138]
mdtC_1 (ETAA8_09700): Multidrug resistance protein MdtC [K18138]
mdtC_3 (ETAA8_42650): Multidrug resistance protein MdtC [K18138]
bepE_2 (ETAA8_48840): Efflux pump membrane transporter BepE [K18138]
ETAA8_09810: Outer membrane efflux protein [K12340]
ETAA8_35700: Outer membrane efflux protein [K12340]
ETAA8_33900: Metallo-beta-lactamase L1 precursor [K17837; EC 3.5.2.6]
